A KEGG organism pathway
Organism: Microbacterium lushaniae (Prokaryotes > Bacteria > Actinomycetota > Microbacterium)
The steps and any description are KEGG's general ones. This genome's genes are matched to them by orthology.

Reactions
- Propanoyl-CoA <=> Propenoyl-CoA. Propanoyl-CoA + Oxygen <=> Propenoyl-CoA + Hydrogen peroxide (R12356, EC 1.3.3.6). Catalysed by acyl-CoA oxidase: F6J85_00870.
- Propenoyl-CoA <=> 3-Hydroxypropionyl-CoA. 3-Hydroxypropionyl-CoA <=> Propenoyl-CoA + H2O (R03045, EC 4.2.1.17). Catalysed by enoyl-CoA hydratase: F6J85_15920.
- 3-Oxopropanoate => Acetyl-CoA. 3-Oxopropanoate + CoA + NAD+ <=> Acetyl-CoA + CO2 + NADH + H+ (R00705, EC 1.2.1.18, 1.2.1.27). Catalysed by malonate-semialdehyde dehydrogenase (acetylating) / methylmalonate-semialdehyde dehydrogenase: F6J85_03520, F6J85_14675.
- 3-Oxopropanoate => Acetyl-CoA. 3-Oxopropanoate + CoA + NADP+ <=> Acetyl-CoA + CO2 + NADPH + H+ (R00706, EC 1.2.1.18). Catalysed by malonate-semialdehyde dehydrogenase (acetylating) / methylmalonate-semialdehyde dehydrogenase: F6J85_03520, F6J85_14675.
- beta-Alanine <=> 3-Oxopropanoate. beta-Alanine + 2-Oxoglutarate <=> 3-Oxopropanoate + L-Glutamate (R00908, EC 2.6.1.19). Catalysed by 4-aminobutyrate aminotransferase / (S)-3-amino-2-methylpropionate transaminase / 5-aminovalerate transaminase: gabT (F6J85_13645).
- beta-Alanine => Pantothenate. ATP + (R)-Pantoate + beta-Alanine <=> AMP + Diphosphate + Pantothenate (R02473, EC 6.3.2.1). Catalysed by pantoate--beta-alanine ligase: panC (F6J85_01250).
- L-Aspartate => beta-Alanine. L-Aspartate <=> beta-Alanine + CO2 (R00489, EC 4.1.1.15). Catalysed by glutamate decarboxylase: F6J85_05565.
- 3-Aminopropanal => beta-Alanine. 3-Aminopropanal + NAD+ + H2O <=> beta-Alanine + NADH + H+ (R00904, EC 1.2.1.3). Catalysed by aldehyde dehydrogenase (NAD+): F6J85_16440.
- 4-Aminobutyraldehyde => 4-Aminobutanoate. 4-Aminobutyraldehyde + NAD+ + H2O <=> 4-Aminobutanoate + NADH + H+ (R02549, EC 1.2.1.3). Catalysed by aldehyde dehydrogenase (NAD+): F6J85_16440.
- 1,3-Diaminopropane => 3-Aminopropanal. 1,3-Diaminopropane + Oxygen + H2O <=> 3-Aminopropanal + Ammonia + Hydrogen peroxide (R03139, EC 1.4.3.21). Catalysed by primary-amine oxidase: F6J85_03060.

The pathway described above: beta-Alanine metabolism - Microbacterium lushaniae
KEGG pathway mlz00410
Class: Metabolism > Metabolism of other amino acids
